AGORA2 Acinetobacter johnsonii ANC 3681: Propanoate metabolism
Organism: Acinetobacter johnsonii ANC 3681
14 reactions and 17 genes.

1. 2-Hydroxybutyrate:NAD+ Oxidoreductase, EC 1.1.1.27
   2-Hydroxybutyrate + NAD+ ⇌ 2-Oxobutanoate + H+ + NADH  (cytosol)
   Genes: lldD
   Rhea 36374; KEGG R01000; MetaNetX MNXR94796

2. Acetoacetyl Coenzyme A:Acetate Coa-Transferase, EC 6.2.1.16
   Acetoacetate + ATP + CoA → Acetoacetyl-CoA + AMP + Diphosphate  (cytosol)
   Genes: (F946_RS11050 or F946_RS03335) or ((F946_RS02335 or F946_RS02335 or F946_RS11050 or F946_RS03335) and unknown gene)
   Rhea 16120; KEGG R01357; MetaNetX MNXR95136

3. ATP:branched-chain-fatty-acid 1-phosphotransferase
   ATP + H+ + Isobutyrate, 2-Methylpropanoate ⇌ 2-Methylpropanoyl phosphate + ADP  (cytosol)
   Genes: F946_RS11220

4. 2-Hydroxybutane-1,2,4-tricarboxylate hydro-lyase
   Homocitrate ⇌ H2O + cis-Homoaconitate (iAF692)  (cytosol)
   Genes: F946_RS08965 or F946_RS08965
   MetaNetX MNXR3441

5. 3-Oxopropanoate:NADP+ oxidoreductase (decarboxylating, CoA-acetylating)
   CoA + 3-oxopropanoate + NADP+ ⇌ H+ + Malonyl-CoA + NADPH  (cytosol)
   Genes: asd or asd
   MetaNetX MNXR8994

6. Malonyl CoA pyruvate carboxytransferase
   Malonyl-CoA + Pyruvate ⇌ Acetyl-CoA + Oxaloacetate  (cytosol)
   Genes: F946_RS11115 or F946_RS11115
   MetaNetX MNXR14578

7. 2-Methylcitrate Synthase, EC 2.3.3.5
   H2O + Oxaloacetate + Propanoyl-CoA → 2-methylcitrate(3-) + CoA + H+  (cytosol)
   Genes: prpC or prpC
   Rhea 23783; KEGG R00931; MetaNetX MNXR101417

8. 2-methylcitrate dehydratase, EC 4.2.1.79
   2-methylcitrate(3-) → (Z)-but-2-ene-1,2,3-tricarboxylate + H2O  (cytosol)
   Genes: acnD
   MetaNetX MNXR33677

9. 2-Methylisocitrate Dehydratase, EC 4.2.1.99
   (Z)-but-2-ene-1,2,3-tricarboxylate + H2O ⇌ (2S,3R)-3-hydroxybutane-1,2,3-tricarboxylate  (cytosol)
   Genes: F946_RS10290
   MetaNetX MNXR3548

10. methylisocitrate lyase, EC 4.1.3.30
   (2S,3R)-3-hydroxybutane-1,2,3-tricarboxylate ⇌ Pyruvate + Succinate  (cytosol)
   Genes: WP_004696708.1_A or prpB or WP_004696708.1_B or prpB
   MetaNetX MNXR3442

11. S 2 Methyl 3 oxopropanoyl CoA pyruvate carboxyltransferase
   (S)-methylmalonyl-CoA(5-) + Pyruvate ⇌ Oxaloacetate + Propanoyl-CoA  (cytosol)
   Genes: F946_RS11115 or F946_RS11115
   MetaNetX MNXR84576

12. Phosphate acetyltransferase, EC 2.3.1.8
   phosphate + Propanoyl-CoA → CoA + Propanoyl phosphate  (cytosol)
   Genes: pta or pta
   MetaNetX MNXR4501

13. Propionate kinase, EC 2.7.2.1
   ADP + Propanoyl phosphate ⇌ ATP + Propionate  (cytosol)
   Genes: F946_RS03845 or F946_RS03845
   MetaNetX MNXR4375

14. Acetate Coenzyme A Ligase (ADP-Forming), EC 6.2.1.13
   ATP + CoA + Propionate → ADP + phosphate + Propanoyl-CoA  (cytosol)
   Genes: (acs or acs) and unknown gene
   MetaNetX MNXR95221